One subsystem of EMBL GEMs Giesbergeria anulus ATCC 35958, a genome-scale metabolic model of Giesbergeria anulus ATCC 35958: 13 reactions and 14 genes.
The model file names no subsystems; reactions are grouped by the subsystem or pathway that their identifiers have in BiGG, VMH, KEGG or MetaCyc, so a group may be only a fragment of its pathway.

1. Aspartate-semialdehyde dehydrogenase, EC 1.2.1.11
   L-Aspartate 4-semialdehyde + Nicotinamide adenine dinucleotide phosphate + Phosphate <-> 4-Phospho-L-aspartate + H+ + Nicotinamide adenine dinucleotide phosphate - reduced  (cytosol)
   Genes: WP_091453964.1

2. Aspartate kinase, EC 2.7.2.4
   L-Aspartate + ATP <-> 4-Phospho-L-aspartate + ADP  (cytosol)
   Genes: WP_091455612.1

3. L-allo-threonine dehydrogenase, EC 1.1.1.381
   L-Allo-threonine + Nicotinamide adenine dinucleotide phosphate <-> L-2-Amino-3-oxobutanoate + H+ + Nicotinamide adenine dinucleotide phosphate - reduced  (cytosol)

4. Dihydrodipicolinate synthase
   L-Aspartate 4-semialdehyde + Pyruvate -> 2,3-Dihydrodipicolinate + H+ + 2 H2O  (cytosol)
   Genes: WP_091458681.1

5. Dihydrodipicolinate reductase (NADPH), EC 1.3.1.26
   2,3-Dihydrodipicolinate + H+ + Nicotinamide adenine dinucleotide phosphate - reduced -> Nicotinamide adenine dinucleotide phosphate + 2,3,4,5-Tetrahydrodipicolinate  (cytosol)
   Genes: WP_091451623.1 or WP_091456345.1

6. Tetrahydrodipicolinate succinylase, EC 2.3.1.117
   H2O + Succinyl-CoA + 2,3,4,5-Tetrahydrodipicolinate -> Coenzyme A + N-Succinyl-2-L-amino-6-oxoheptanedioate  (cytosol)
   Genes: WP_091451765.1 or WP_091456927.1

7. Succinyldiaminopimelate transaminase, EC 2.6.1.17
   2-Oxoglutarate + N-Succinyl-LL-2,6-diaminoheptanedioate <-> L-Glutamate + N-Succinyl-2-L-amino-6-oxoheptanedioate  (cytosol)
   Genes: WP_091451762.1

8. Homoserine kinase, EC 2.7.1.39
   ATP + L-Homoserine -> ADP + H+ + O-Phospho-L-homoserine  (cytosol)
   Genes: WP_091453759.1

9. Threonine synthase, EC 4.2.3.1
   H2O + O-Phospho-L-homoserine -> Phosphate + L-Threonine  (cytosol)
   Genes: WP_091454024.1

10. Succinyl-diaminopimelate desuccinylase, EC 3.5.1.18
   H2O + N-Succinyl-LL-2,6-diaminoheptanedioate -> LL-2,6-Diaminoheptanedioate + Succinate  (cytosol)
   Genes: WP_091451772.1

11. Diaminopimelate epimerase, EC 5.1.1.7
   LL-2,6-Diaminoheptanedioate <-> Meso-2,6-Diaminoheptanedioate  (cytosol)
   Genes: WP_091458520.1

12. Diaminopimelate decarboxylase, EC 4.1.1.20
   Meso-2,6-Diaminoheptanedioate + H+ -> CO2 + L-Lysine  (cytosol)
   Genes: WP_091454489.1

13. Lysine decarboxylase, EC 4.1.1.18
   H+ + L-Lysine -> 1,5-Diaminopentane + CO2  (cytosol)
   Genes: WP_091454785.1

Subsystem: Threonine and Lysine Metabolism